# Base excision repair - Kosakonia cowanii
KEGG pathway kco03410
Organism: Kosakonia cowanii (Prokaryotes > Bacteria > Enterobacteria > Kosakonia)
The steps and any description are KEGG's general ones. This genome's genes are matched to them by orthology.
Class: Genetic Information Processing > Replication and repair

Base excision repair (BER) is the predominant DNA damage repair pathway for the processing of small base lesions, derived from oxidation and alkylation damages. BER is normally defined as DNA repair initiated by lesion-specific DNA glycosylases and completed by either of the two sub-pathways: short-patch BER where only one nucleotide is replaced and long-patch BER where 2-13 nucleotides are replaced. Each sub-pathway of BER relies on the formation of protein complexes that assemble at the site of the DNA lesion and facilitate repair in a coordinated fashion. This process of complex formation appears to provide an increase in specificity and efficiency to the BER pathway, thereby facilitating the maintenance of genome integrity by preventing the accumulation of highly toxic repair intermediates.

[Genes]
  BWI95_15515: endonuclease III [K10773; EC 3.2.2.-, 4.2.99.18]
  BWI95_00580: uracil-DNA glycosylase [K03648; EC 3.2.2.27]
  BWI95_06365: A/G-specific adenine glycosylase [K03575; EC 3.2.2.31]
  BWI95_08400: DNA-formamidopyrimidine glycosylase [K10563; EC 3.2.2.23, 4.2.99.18]
  BWI95_12365: endonuclease VIII [K05522; EC 3.2.2.-, 4.2.99.18]
  BWI95_20220: DNA-3-methyladenine glycosylase 2 [K01247; EC 3.2.2.21]
  BWI95_08750: DNA-3-methyladenine glycosylase I [K01246; EC 3.2.2.20]
  BWI95_06880: double-stranded uracil-DNA glycosylase [K03649; EC 3.2.2.28]
  BWI95_15035: exodeoxyribonuclease III [K01142; EC 3.1.11.2]
  BWI95_20665: deoxyribonuclease IV [K01151; EC 3.1.21.2]
  BWI95_01270: DNA polymerase I [K02335; EC 2.7.7.7]
  BWI95_06075: single-stranded-DNA-specific exonuclease RecJ [K07462; EC 3.1.-.-]
  BWI95_08335: DNA ligase [K01972; EC 6.5.1.2]
  ligA (BWI95_21850): DNA ligase (NAD(+)) LigA [K01972; EC 6.5.1.2]
